Path2Models BMID000000142606: Valine, leucine and isoleucine biosynthesis
Organism: Candidatus Nitrosopumilus sp. AR2
24 reactions and 14 genes.
The model assigns no subsystems; reactions are grouped by the KEGG pathway of their KEGG reaction, so a group may be only a fragment of its pathway. Arrows are two-way because the pipeline did not curate directions.

- H2O + citraconate(2-) <=> D-erythro-3-methylmalate(2-) in the intracellular. R03898 (EC 4.2.1.35), encoded by NSED_RS02235 [NSED_02185] or NSED_RS02240 [NSED_02190] or leuC [NSED_02195] or leuD [NSED_02200]. KEGG R03898.
- NADH(2-) + CO(2) + 2-oxobutanoate <=> D-erythro-3-methylmalate(2-) + NAD(+) in the intracellular. (2R,3S)-3-methylmalate:NAD+ oxidoreductase (EC 1.1.1.85, 1.1.1.n5), encoded by NSED_RS06320 [NSED_06255]. KEGG R00994.
- H(+) + NADH(2-) + (2S)-2-isopropyl-3-oxosuccinate(2-) <=> NAD(+) + (2R,3S)-3-isopropylmalate(2-) in the intracellular. 3-Isopropylmalate:NAD+ oxidoreductase (EC 1.1.1.85), encoded by NSED_RS06320 [NSED_06255]. KEGG R04426.
- (2R,3S)-3-isopropylmalate(2-) <=> 2-isopropylmaleate(2-) + H2O in the intracellular. 3-Isopropylmalate hydro-lyase (EC 4.2.1.33), encoded by NSED_RS02235 [NSED_02185] or NSED_RS02240 [NSED_02190] or leuC [NSED_02195] or leuD [NSED_02200]. KEGG R04001.
- (2S)-2-isopropylmalate(2-) <=> 2-isopropylmaleate(2-) + H2O in the intracellular. 2-Isopropylmalate hydro-lyase (EC 4.2.1.33), encoded by NSED_RS02235 [NSED_02185] or NSED_RS02240 [NSED_02190] or leuC [NSED_02195] or leuD [NSED_02200]. KEGG R03968.
- H(+) + NADH(2-) + NH4(+) + 4-methyl-2-oxopentanoate <=> L-leucine zwitterion + H2O + NAD(+) in the intracellular. L-leucine:NAD+ oxidoreductase (deaminating) (EC 1.4.1.9), encoded by NSED_RS00440 [NSED_00435] or NSED_RS01160 [NSED_01155]. KEGG R01088.
- 4-methyl-2-oxopentanoate + L-glutamate <=> L-leucine zwitterion + 2-oxoglutarate in the intracellular. L-Leucine:2-oxoglutarate aminotransferase (EC 2.6.1.42, 2.6.1.6, 2.6.1.67), encoded by NSED_RS00440 [NSED_00435] or NSED_RS01160 [NSED_01155]. KEGG R01090.
- 3-methyl-2-oxobutanoate + L-glutamate <=> L-valine zwitterion + 2-oxoglutarate in the intracellular. L-Valine:2-oxoglutarate aminotransferase (EC 2.6.1.42, 2.6.1.6), encoded by NSED_RS00440 [NSED_00435] or NSED_RS01160 [NSED_01155]. KEGG R01214.
- 2-oxoglutarate + L-isoleucine zwitterion <=> (S)-3-methyl-2-oxovalerate + L-glutamate in the intracellular. L-Isoleucine:2-oxoglutarate aminotransferase (EC 2.6.1.42, 2.6.1.67), encoded by NSED_RS00440 [NSED_00435] or NSED_RS01160 [NSED_01155]. KEGG R02199.
- H2O + (S)-3-methyl-2-oxovalerate <=> (2R,3R)-2,3-dihydroxy-3-methylpentanoate in the intracellular. (R)-2,3-Dihydroxy-3-methylpentanoate hydro-lyase (EC 4.2.1.9), encoded by ilvD [NSED_04970]. KEGG R05070.
- H(+) + (R)-3-hydroxy-3-methyl-2-oxopentanoate + NADPH <=> (2R,3R)-2,3-dihydroxy-3-methylpentanoate + NADP(+) in the intracellular. (R)-2,3-Dihydroxy-3-methylpentanoate:NADP+ oxidoreductase (isomerizing) (EC 1.1.1.86), encoded by ilvC [NSED_05520]. KEGG R05068.
- H(+) + 3-hydroxy-3-methyl-2-oxobutanoate + NADPH <=> NADP(+) + 2,3-dihydroxy-3-methylbutanoate in the intracellular. (R)-2,3-Dihydroxy-3-methylbutanoate:NADP+ oxidoreductase (isomerizing) (EC 1.1.1.86), encoded by ilvC [NSED_05520]. KEGG R04440.
- 2,3-dihydroxy-3-methylbutanoate <=> H2O + 3-methyl-2-oxobutanoate in the intracellular. 2,3-Dihydroxy-3-methylbutanoate hydro-lyase (EC 4.2.1.9), encoded by ilvD [NSED_04970]. KEGG R01209, R04441.
- H2O + acetyl-CoA(4-) + 3-methyl-2-oxobutanoate <=> H(+) + CoA + (2S)-2-isopropylmalate(2-) in the intracellular. acetyl-CoA:3-methyl-2-oxobutanoate C-acetyltransferase (thioester-hydrolysing, carboxymethyl-forming) (EC 2.3.3.13, 4.1.3.12), encoded by NSED_RS06325 [NSED_06260] or NSED_RS07220 [NSED_07175]. KEGG R01213.
- 3-methyl-2-oxobutanoate + L-alanine zwitterion <=> L-valine zwitterion + pyruvate in the intracellular. L-Valine:pyruvate aminotransferase (EC 2.6.1.66), encoded by NSED_RS00440 [NSED_00435] or NSED_RS01160 [NSED_01155]. KEGG R01215.
- H(+) + 2-oxobutanoate + pyruvate <=> (S)-2-hydroxy-2-ethyl-3-oxobutanoate + CO(2) in the intracellular. pyruvate:2-oxobutanoate acetaldehydetransferase (decarboxylating) (EC 2.2.1.6, 4.1.3.18), encoded by ilvN [NSED_06265] or ilvB [NSED_06270]. KEGG R08648.
- (S)-2-hydroxy-2-ethyl-3-oxobutanoate <=> (R)-3-hydroxy-3-methyl-2-oxopentanoate in the intracellular. (S)-2-Aceto-2-hydroxybutanoate:NADP+ oxidoreductase (isomerizing) (EC 1.1.1.86, 5.4.99.3), encoded by ilvC [NSED_05520]. KEGG R05069.
- H(+) + 2 pyruvate <=> CO(2) + 2-acetyllactate in the intracellular. pyruvate:pyruvate acetaldehydetransferase (decarboxylating) (EC 2.2.1.6, 4.1.3.18), encoded by ilvN [NSED_06265] or ilvB [NSED_06270]. KEGG R00006, R00226.
- 3-hydroxy-3-methyl-2-oxobutanoate <=> 2-acetyllactate in the intracellular. 2-Acetolactate methylmutase (EC 1.1.1.86, 5.4.99.3), encoded by ilvC [NSED_05520]. KEGG R03052, R05071.
- H(+) + (2S)-2-isopropyl-3-oxosuccinate(2-) <=> CO(2) + 4-methyl-2-oxopentanoate in the intracellular. R01652 (EC 1.1.1.85), encoded by NSED_RS06320 [NSED_06255]. KEGG R01652.
- H(+) + NADH(2-) + NH4(+) + 3-methyl-2-oxobutanoate <=> L-valine zwitterion + H2O + NAD(+) in the intracellular. L-Valine:NAD+ oxidoreductase(deaminating) (EC 1.4.1.23, 1.4.1.9), encoded by NSED_RS00440 [NSED_00435] or NSED_RS01160 [NSED_01155]. KEGG R01434.
- H2O + L-isoleucine zwitterion + NAD(+) <=> H(+) + NADH(2-) + NH4(+) + (S)-3-methyl-2-oxovalerate in the intracellular. L-Isoleucine:NAD+ oxidoreductase(deaminating) (EC 1.4.1.9), encoded by NSED_RS00440 [NSED_00435] or NSED_RS01160 [NSED_01155]. KEGG R02196.
- NH4(+) + 2-oxobutanoate <=> L-threonine zwitterion in the intracellular. L-threonine ammonia-lyase (2-oxobutanoate-forming) (EC 4.3.1.19), encoded by ilvA [NSED_04675]. KEGG R00996.
- H2O + citraconate(2-) <=> D-citramalate(2-) in the intracellular. (R)-2-Methylmalate hydro-lyase (EC 4.2.1.35), encoded by NSED_RS02235 [NSED_02185] or NSED_RS02240 [NSED_02190] or leuC [NSED_02195] or leuD [NSED_02200]. KEGG R03896.